Organism: Secale cereale
Source: MapMan bin assignment (PLAZA 5.0)

Component COP1 (1):
GWHGASIY033418

Regulator component SPA (3):
GWHGASIY015918, GWHGASIY005296, GWHGASIY005295

MapMan bin: External stimuli response > light > red/far red light > substrate adaptor module of CUL4-DDB1 ubiquitin ligase complex
Identifier: 26.1.1.3
Parent bin: External stimuli response > light > red/far red light
Child terms with annotated genes: External stimuli response > light > red/far red light > substrate adaptor module of CUL4-DDB1 ubiquitin ligase complex > component COP1 (1); External stimuli response > light > red/far red light > substrate adaptor module of CUL4-DDB1 ubiquitin ligase complex > regulator component SPA (3)
